Entner-Doudoroff pathway in Polymorphobacter multimanifer

Class: Carbohydrate metabolism. Proteins placed by automatic annotation (unreviewed entries).

Member: phosphogluconate dehydratase (EC 4.2.1.12). Genes: edd (FHS79_002339, A0A841L6C0)
  6-phospho-D-gluconate = 2-dehydro-3-deoxy-6-phospho-D-gluconate + H2O [RHEA:17277]
